Novobiocin biosynthesis in Frankia sp. (strain EAN1pec)
Subsystem of Path2Models BMID000000140588, a genome-scale metabolic model of Frankia sp. (strain EAN1pec). It holds 2 reactions and 3 genes.
The model assigns no subsystems; reactions are grouped by the KEGG pathway of their KEGG reaction, so a group may be only a fragment of its pathway. Arrows are two-way because the pipeline did not curate directions.

- 2-oxoglutarate + L-tyrosine zwitterion <=> 3-(4-hydroxyphenyl)pyruvate + L-glutamate in the intracellular. L-tyrosine:2-oxoglutarate aminotransferase (EC 2.6.1.1, 2.6.1.5, 2.6.1.57, 2.6.1.9), encoded by Franean1_1917.
- prephenate + NAD(+) <=> NADH(2-) + CO(2) + 3-(4-hydroxyphenyl)pyruvate in the intracellular. Prephenate:NAD+ oxidoreductase(decarboxylating) (EC 1.3.1.12, 1.3.1.43, 1.3.1.52), encoded by Franean1_5060 or MetaCyc_GHPI_5075_MONOMER.